L-valine biosynthesis in Aestuariibaculum sediminum

Class: Amino-acid biosynthesis. Proteins placed by automatic annotation (unreviewed entries).

Sub-pathway: L-valine from pyruvate
Step 1 of 4: acetolactate synthase (EC 2.2.1.6). Genes: ilvB (ICJ83_12500, A0A8J6Q1F3), ilvN (ICJ83_12495, A0A8J6QBG6)
  2 pyruvate + H(+) = (2S)-2-acetolactate + CO2 [RHEA:25249]
Step 2 of 4: ketol-acid reductoisomerase (NADP(+)) (EC 1.1.1.86); ketol-acid reductoisomerase [NAD(P)(+)] (EC 1.1.1.383). Genes: ilvC (ICJ83_12490, A0A8J6Q8Q8)
  (2R)-2,3-dihydroxy-3-methylbutanoate + NADP(+) = (2S)-2-acetolactate + NADPH + H(+) [RHEA:22068]
  (2R,3R)-2,3-dihydroxy-3-methylpentanoate + NADP(+) = (S)-2-ethyl-2-hydroxy-3-oxobutanoate + NADPH + H(+) [RHEA:13493]
Step 3 of 4: dihydroxy-acid dehydratase (EC 4.2.1.9). Genes: ilvD (ICJ83_12505, A0A8J6Q087)
  (2R)-2,3-dihydroxy-3-methylbutanoate = 3-methyl-2-oxobutanoate + H2O [RHEA:24809]
  (2R,3R)-2,3-dihydroxy-3-methylpentanoate = (S)-3-methyl-2-oxopentanoate + H2O [RHEA:27694]
Step 4 of 4: branched-chain-amino-acid transaminase (EC 2.6.1.42). Genes: ICJ83_08070 (A0A8J6Q7V7)
  L-isoleucine + 2-oxoglutarate = (S)-3-methyl-2-oxopentanoate + L-glutamate [RHEA:24801]
  L-valine + 2-oxoglutarate = 3-methyl-2-oxobutanoate + L-glutamate [RHEA:24813]
  L-leucine + 2-oxoglutarate = 4-methyl-2-oxopentanoate + L-glutamate [RHEA:18321]
